1,6-anhydro-N-acetylmuramate degradation in Methylobacterium haplocladii

Class: Amino-sugar metabolism. Proteins placed by automatic annotation (unreviewed entries).

Member: anhydro-N-acetylmuramic acid kinase (EC 2.7.1.170). Genes: anmK (MHA02_06690, A0A512IKQ8)
  1,6-anhydro-N-acetyl-beta-muramate + ATP + H2O = N-acetyl-D-muramate 6-phosphate + ADP + H(+) [RHEA:24952]
